Organism: Eragrostis curvula
Source: MapMan bin assignment (PLAZA 5.0)

Genes assigned to this bin (1):
- EJB05_32004

MapMan bin: Coenzyme metabolism > iron-sulfur cluster assembly machinery > mitochondrial ISC system > transfer phase > scaffold protein (ISC-A)
Identifier: 7.11.2.2.1
Parent bin: Coenzyme metabolism > iron-sulfur cluster assembly machinery > mitochondrial ISC system > transfer phase
